ZWILCH: predicted functional interactions
Reactome functional interaction network. Organism: Homo sapiens.

ZWILCH has a predicted functional interaction (classifier score) with ANLN (0.93), ASPM (0.88), AURKA (0.89), CCNA2 (0.93), CDC6 (0.91), CDCA2 (0.90), CENPW (0.89), CEP55 (0.93), ECT2 (0.93), FAM83D (0.89), FBXO5 (0.92), HELLS (0.92), KIF11 (0.97), KIF14 (0.93), KIF18B (0.90), KIF20B (0.93), KIF23 (0.94), NCAPD2 (0.94), NCAPG (0.93), NCAPG2 (0.94), NCAPH (0.95), NEK2 (0.91), NUSAP1 (0.95), OIP5 (0.90), PRC1 (0.94), RACGAP1 (0.93), SKA3 (0.95), SMC2 (0.91), SMC4 (0.89), SPAG5 (0.96), TACC3 (0.90), TIMELESS (0.89), TPX2 (0.94), TRIP13 (0.91), TTK (0.91), VRK1 (0.89).